Sulfur metabolism - Candidatus Methylospira mobilis
KEGG pathway mmob00920
Organism: Candidatus Methylospira mobilis (Prokaryotes > Bacteria > other Gammaproteobacteria > Methylospira)
The steps and any description are KEGG's general ones. This genome's genes are matched to them by orthology.
Class: Metabolism > Energy metabolism

Assimilatory sulfate reduction, sulfate => H2S (module M00176, complete in this genome):
1. Sulfate <=> Adenylyl sulfate. ATP + Sulfate <=> Diphosphate + Adenylyl sulfate (R00529, EC 2.7.7.4). Catalysed by bifunctional enzyme CysN/CysC: cysN (F6R98_15150); sulfate adenylyltransferase subunit 1: cysN (F6R98_17600); sulfate adenylyltransferase subunit 2: cysD (F6R98_17595), cysD (F6R98_15155).
2. Adenylyl sulfate => 3'-Phosphoadenylyl sulfate. ATP + Adenylyl sulfate <=> ADP + 3'-Phosphoadenylyl sulfate (R00509, EC 2.7.1.25). Catalysed by adenylylsulfate kinase: cysC (F6R98_19685); bifunctional enzyme CysN/CysC: cysN.
3. 3'-Phosphoadenylyl sulfate => Sulfite. Thioredoxin + 3'-Phosphoadenylyl sulfate <=> Thioredoxin disulfide + Sulfite + Adenosine 3',5'-bisphosphate (R02021, EC 1.8.4.8). Catalysed by phosphoadenosine phosphosulfate reductase: F6R98_04320.
4. Sulfite <=> Hydrogen sulfide. Hydrogen sulfide + 3 NADP+ + 3 H2O <=> Sulfite + 3 NADPH + 3 H+ (R00858, EC 1.8.1.2). Catalysed by sulfite reductase (NADPH) flavoprotein alpha-component: F6R98_15165; sulfite reductase (NADPH) hemoprotein beta-component: cysI (F6R98_15160), F6R98_05505.

Cysteine biosynthesis, serine => cysteine (module M00021, complete in this genome):
1. L-Serine => O-Acetyl-L-serine. L-Serine + Acetyl-CoA <=> O-Acetyl-L-serine + CoA (R00586, EC 2.3.1.30). Catalysed by serine O-acetyltransferase: F6R98_15195.
2. O-Acetyl-L-serine + Hydrogen sulfide => L-Cysteine. O-Acetyl-L-serine + Hydrogen sulfide <=> L-Cysteine + Acetate (R00897, EC 2.5.1.47). Catalysed by cysteine synthase: cysK (F6R98_15200).

Further reactions:
Thiosulfate => Sulfate. Thiosulfate + 5 H2O + 8 Ferricytochrome c <=> 2 Sulfate + 8 Ferrocytochrome c + 10 H+ (R10151). Catalysed by sulfane dehydrogenase subunit SoxC: soxC (F6R98_06950); sulfur-oxidizing protein SoxY: F6R98_11175, F6R98_11495; sulfur-oxidizing protein SoxZ: soxZ (F6R98_11180); S-disulfanyl-L-cysteine oxidoreductase SoxD: F6R98_06955.
Hydrogen sulfide => Sulfur. Hydrogen sulfide + 2 Ferricytochrome c <=> Sulfur + 2 Ferrocytochrome c + 2 H+ (R09499, EC 1.8.2.3). Catalysed by sulfide dehydrogenase [flavocytochrome c] flavoprotein chain: F6R98_07330; cytochrome subunit of sulfide dehydrogenase: F6R98_07335.
3'-Phosphoadenylyl sulfate => Adenylyl sulfate. 3'-Phosphoadenylyl sulfate + H2O <=> Adenylyl sulfate + Orthophosphate (R00508, EC 3.1.3.7). Catalysed by 3'(2'), 5'-bisphosphate nucleotidase: cysQ (F6R98_07780).
O-Succinyl-L-homoserine + Hydrogen sulfide => Succinate + L-Homocysteine. O-Succinyl-L-homoserine + Hydrogen sulfide <=> L-Homocysteine + Succinate (R01288, EC 2.5.1.-). Catalysed by O-succinylhomoserine sulfhydrylase: F6R98_08035.
Hydrogen sulfide => Polysulfide. n Hydrogen sulfide + n Quinone <=> Polysulfide + n Hydroquinone (R10152, EC 1.8.5.4). Catalysed by sulfide:quinone oxidoreductase: F6R98_00200, F6R98_03380.
S-Sulfanylglutathione => Sulfite. S-Sulfanylglutathione + Oxygen + H2O <=> Glutathione + Sulfite (R08678, EC 1.13.11.18). Catalysed by sulfur dioxygenase: F6R98_03350.
Methanethiol => Hydrogen sulfide. Methanethiol + Oxygen + H2O <=> Hydrogen sulfide + Formaldehyde + Hydrogen peroxide (R01851, EC 1.8.3.4). Catalysed by methanethiol oxidase: F6R98_17930.
Thiosulfate => Sulfite. Thiosulfate + Cyanide ion <=> Sulfite + Thiocyanate (R01931, EC 2.8.1.1). Catalysed by thiosulfate/3-mercaptopyruvate sulfurtransferase: sseA (F6R98_17105).
L-Homoserine => O-Succinyl-L-homoserine. Succinyl-CoA + L-Homoserine <=> CoA + O-Succinyl-L-homoserine (R01777, EC 2.3.1.46). Catalysed by homoserine O-succinyltransferase/O-acetyltransferase: F6R98_18620.
Alkanesulfonate => Sulfite. Alkanesulfonate + Reduced FMN + Oxygen <=> Aldehyde + FMN + Sulfite + H2O (R07210, EC 1.14.14.5). Catalysed by FMN reductase: msuE (F6R98_11740), F6R98_08850; alkanesulfonate monooxygenase: ssuD (F6R98_11750), F6R98_08755, F6R98_08760, F6R98_08795, F6R98_08800.
Dimethyl sulfone => Methanesulfonic acid. Dimethyl sulfone + 2 Reduced FMN + 2 Oxygen <=> Methanesulfonic acid + Formaldehyde + 2 FMN + 2 H2O (R10203, EC 1.14.14.35). Catalysed by dimethylsulfone monooxygenase: sfnG (F6R98_11760).
Methanesulfonic acid => Sulfite. Methanesulfonic acid + Reduced FMN + Oxygen <=> FMN + Sulfite + H2O + Formaldehyde (R10206, EC 1.14.14.34, 1.14.14.5). Catalysed by FMN reductase: msuE, F6R98_08850; alkanesulfonate monooxygenase: ssuD, F6R98_08755, F6R98_08760, F6R98_08795, F6R98_08800.

Other genes on the map:
F6R98_20290: sulfate ABC transporter substrate-binding protein [K02048]
F6R98_15170: sulfate ABC transporter substrate-binding protein [K23163]
F6R98_15215: sulfate ABC transporter substrate-binding protein [K23163]
cysT (F6R98_05075): sulfate ABC transporter permease subunit CysT [K02046]
cysW (F6R98_05080): sulfate ABC transporter permease subunit CysW [K02047]
F6R98_05085: sulfate ABC transporter ATP-binding protein [K02045; EC 7.3.2.3]
F6R98_12075: hypothetical protein [K15553]
F6R98_08950: PhnD/SsuA/transferrin family substrate-binding protein [K15553]
F6R98_08970: ABC transporter permease [K15554]
F6R98_08975: ABC transporter permease [K15554]
F6R98_08965: ABC transporter ATP-binding protein [K15555; EC 7.6.2.14]

Modules complete in this genome:
Cysteine biosynthesis, serine => cysteine (M00021)
Assimilatory sulfate reduction, sulfate => H2S (M00176)
Sulfide oxidation, sulfide => sulfur (M00985)
